Pathway: beta-Lactam resistance - Akkermansia muciniphila
KEGG pathway amu01501
Organism: Akkermansia muciniphila (Prokaryotes > Bacteria > Verrucomicrobiota > Akkermansia)
Projected from a reference pathway through KEGG orthologs, so not all of it need apply to this organism.
Class: Human Diseases > Drug resistance: antimicrobial

[Interactions and regulation (reference wiring, genes placed by orthology)]
  Amuc_0183 [penP] inhibits beta-Lactam antibiotics.
  beta-Lactam antibiotics inhibits Amuc_0177 [mrcA]/Amuc_1241 [mrcA]/Amuc_2122 [mrcA], Amuc_0514 [mrdA], Amuc_0652 [ftsI] and the complex of Amuc_0890 [mexY] + Amuc_2029 [acrA]/Amuc_2041 [acrA]/Amuc_0889 [mexX] + Amuc_2043 [oprM].
  beta-Lactam antibiotics indirectly activates Amuc_0145 [oppA] group (Amuc_0145 [oppA], Amuc_0144 [oppB], Amuc_0143 [oppC], Amuc_0320 [oppD]).
  Amuc_0145 [oppA] group indirectly activates Amuc_2109 [nagZ]/Amuc_2148 [nagZ].

[Genes]
  Amuc_2109: Beta-N-acetylhexosaminidase [K01207; EC 3.2.1.52]
  Amuc_2148: Beta-N-acetylhexosaminidase [K01207; EC 3.2.1.52]
  Amuc_2029: efflux transporter, RND family, MFP subunit [K03585]
  Amuc_2041: efflux transporter, RND family, MFP subunit [K03585]
  Amuc_0652: Peptidoglycan glycosyltransferase [K03587; EC 3.4.16.4]
  Amuc_0177: Peptidoglycan glycosyltransferase [K05366; EC 2.4.99.28, 3.4.16.4]
  Amuc_1241: glycosyl transferase family 51 [K05366; EC 2.4.99.28, 3.4.16.4]
  Amuc_2122: glycosyl transferase family 51 [K05366; EC 2.4.99.28, 3.4.16.4]
  Amuc_0514: Peptidoglycan glycosyltransferase [K05515; EC 3.4.16.4]
  Amuc_0145: oligopeptide transport system substrate-binding protein [K15580]
  Amuc_0144: oligopeptide transport system permease protein [K15581]
  Amuc_0143: oligopeptide transport system permease protein [K15582]
  Amuc_0320: oligopeptide transport system ATP-binding protein [K15583]
  Amuc_0183: Beta-lactamase [K17836; EC 3.5.2.6]
  Amuc_0889: membrane fusion protein, multidrug efflux system [K18094]
  Amuc_0890: multidrug efflux pump [K18095]
  Amuc_2043: outer membrane protein, multidrug efflux system [K18139]
